A KEGG organism pathway
Organism: Salinimonas marina (Prokaryotes > Bacteria > other Gammaproteobacteria > Salinimonas)
Projected from a reference pathway through KEGG orthologs, so not all of it need apply to this organism.

[Reaction sequence 1]
Step 1: Acetyl-CoA + Oxaloacetate <=> Citrate. Citrate + CoA <=> Acetyl-CoA + H2O + Oxaloacetate (R00351, EC 2.3.3.1). Catalysed by citrate synthase: IT774_08670.
Step 2: Citrate <=> Isocitrate. Citrate <=> cis-Aconitate + H2O (R01325, EC 4.2.1.3). Catalysed by aconitate hydratase 2 / 2-methylisocitrate dehydratase: acnB (IT774_13920). Then: Isocitrate <=> cis-Aconitate + H2O (R01900, EC 4.2.1.3). Catalysed by aconitate hydratase 2 / 2-methylisocitrate dehydratase: acnB. Alternatively: Citrate <=> Isocitrate (R01324, EC 4.2.1.3). Catalysed by aconitate hydratase 2 / 2-methylisocitrate dehydratase: acnB.
Step 3: Isocitrate => 2-Oxoglutarate. Isocitrate + NADP+ <=> Oxalosuccinate + NADPH + H+ (R01899, EC 1.1.1.42). Catalysed by isocitrate dehydrogenase: IT774_06895. Then: Oxalosuccinate <=> 2-Oxoglutarate + CO2 (R00268, EC 1.1.1.42). Catalysed by isocitrate dehydrogenase: IT774_06895. Alternatively: Isocitrate + NADP+ <=> 2-Oxoglutarate + CO2 + NADPH + H+ (R00267, EC 1.1.1.42). Catalysed by isocitrate dehydrogenase: IT774_06895. Alternatively: Isocitrate + NAD+ <=> 2-Oxoglutarate + CO2 + NADH + H+ (R00709, EC 1.1.1.41). Catalysed by isocitrate dehydrogenase (NAD+): IT774_12885.
Step 4: 2-Oxoglutarate + Enzyme N6-(lipoyl)lysine => [Dihydrolipoyllysine-residue succinyltransferase] S-succinyldihydrolipoyllysine. 2-Oxoglutarate + Thiamin diphosphate <=> 3-Carboxy-1-hydroxypropyl-ThPP + CO2 (R00621, EC 1.2.4.2). Catalysed by 2-oxoglutarate dehydrogenase E1 component: IT774_08645. Then: 3-Carboxy-1-hydroxypropyl-ThPP + Enzyme N6-(lipoyl)lysine <=> [Dihydrolipoyllysine-residue succinyltransferase] S-succinyldihydrolipoyllysine + Thiamin diphosphate (R03316, EC 1.2.4.2). Catalysed by 2-oxoglutarate dehydrogenase E1 component: IT774_08645. Alternatively: 2-Oxoglutarate + Enzyme N6-(lipoyl)lysine <=> [Dihydrolipoyllysine-residue succinyltransferase] S-succinyldihydrolipoyllysine + CO2 (R01700, EC 1.2.4.2). Catalysed by 2-oxoglutarate dehydrogenase E1 component: IT774_08645.
Step 5: [Dihydrolipoyllysine-residue succinyltransferase] S-succinyldihydrolipoyllysine <=> Succinyl-CoA + Enzyme N6-(dihydrolipoyl)lysine. Succinyl-CoA + Enzyme N6-(dihydrolipoyl)lysine <=> CoA + [Dihydrolipoyllysine-residue succinyltransferase] S-succinyldihydrolipoyllysine (R02570, EC 2.3.1.61). Catalysed by 2-oxoglutarate dehydrogenase E2 component (dihydrolipoamide succinyltransferase): odhB (IT774_08640).
Step 6: Enzyme N6-(dihydrolipoyl)lysine <=> Enzyme N6-(lipoyl)lysine. Enzyme N6-(dihydrolipoyl)lysine + NAD+ <=> Enzyme N6-(lipoyl)lysine + NADH + H+ (R07618, EC 1.8.1.4). Catalysed by dihydrolipoyl dehydrogenase: lpdA (IT774_03670).
Step 7: Succinyl-CoA <=> Succinate. ATP + Succinate + CoA <=> ADP + Orthophosphate + Succinyl-CoA (R00405, EC 6.2.1.5). Catalysed by succinyl-CoA synthetase alpha subunit: sucD (IT774_08630); succinyl-CoA synthetase beta subunit: sucC (IT774_08635).
Step 8: Succinate <=> Fumarate. Quinone + Succinate <=> Hydroquinone + Fumarate (R02164, EC 1.3.5.1). Catalysed by succinate dehydrogenase flavoprotein subunit: sdhA (IT774_08655); succinate dehydrogenase iron-sulfur subunit: IT774_08650; succinate dehydrogenase cytochrome b subunit: sdhC (IT774_08665); succinate dehydrogenase membrane anchor subunit: sdhD (IT774_08660).
Step 9: Fumarate <=> (S)-Malate. (S)-Malate <=> Fumarate + H2O (R01082, EC 4.2.1.2). Catalysed by fumarate hydratase, class II: IT774_06300.
Step 10: (S)-Malate <=> Oxaloacetate. (S)-Malate + NAD+ <=> Oxaloacetate + NADH + H+ (R00342, EC 1.1.1.37). Catalysed by malate dehydrogenase: mdh (IT774_02150).

[Reaction sequence 2]
Step 1: Pyruvate + Thiamin diphosphate => 2-(alpha-Hydroxyethyl)thiamine diphosphate. Pyruvate + Thiamin diphosphate <=> 2-(alpha-Hydroxyethyl)thiamine diphosphate + CO2 (R00014, EC 1.2.4.1). Catalysed by pyruvate dehydrogenase E1 component: aceE (IT774_03660).
Step 2: 2-(alpha-Hydroxyethyl)thiamine diphosphate + Enzyme N6-(lipoyl)lysine <=> [Dihydrolipoyllysine-residue acetyltransferase] S-acetyldihydrolipoyllysine + Thiamin diphosphate (R03270, EC 1.2.4.1). Catalysed by pyruvate dehydrogenase E1 component: aceE.
Step 3: [Dihydrolipoyllysine-residue acetyltransferase] S-acetyldihydrolipoyllysine <=> Acetyl-CoA + Enzyme N6-(dihydrolipoyl)lysine. Acetyl-CoA + Enzyme N6-(dihydrolipoyl)lysine <=> CoA + [Dihydrolipoyllysine-residue acetyltransferase] S-acetyldihydrolipoyllysine (R02569, EC 2.3.1.12). Catalysed by pyruvate dehydrogenase E2 component (dihydrolipoyllysine-residue acetyltransferase): aceF (IT774_03665).
  Alternative to steps 1-3: Pyruvate => Acetyl-CoA. Pyruvate + CoA + NAD+ <=> Acetyl-CoA + CO2 + NADH + H+ (R00209, EC 1.2.1.104). Catalysed by pyruvate dehydrogenase E1 component: aceE; dihydrolipoyl dehydrogenase: lpdA; pyruvate dehydrogenase E2 component (dihydrolipoyllysine-residue acetyltransferase): aceF.
Step 4: Enzyme N6-(dihydrolipoyl)lysine <=> Enzyme N6-(lipoyl)lysine. Reaction R07618 (lpdA), as in step 6 of reaction sequence 1.

[Compounds on the reference map, across all species]
Pyruvate; Acetyl-CoA; 2-Oxoglutarate; Oxaloacetate; Succinate; Thiamin diphosphate; Phosphoenolpyruvate; Succinyl-CoA; Fumarate; (S)-Malate; Citrate; Isocitrate; cis-Aconitate; 2-(alpha-Hydroxyethyl)thiamine diphosphate; Oxalosuccinate; 3-Carboxy-1-hydroxypropyl-ThPP; Enzyme N6-(lipoyl)lysine; Enzyme N6-(dihydrolipoyl)lysine; [Dihydrolipoyllysine-residue succinyltransferase] S-succinyldihydrolipoyllysine; [Dihydrolipoyllysine-residue acetyltransferase] S-acetyldihydrolipoyllysine

This pathway is Citrate cycle (TCA cycle) - Salinimonas marina.
KEGG pathway smaa00020
Class: Metabolism > Carbohydrate metabolism

The citrate cycle (TCA cycle, Krebs cycle) is an important aerobic pathway for the final steps of the oxidation of carbohydrates and fatty acids. The cycle starts with acetyl-CoA, the activated form of acetate, derived from glycolysis and pyruvate oxidation for carbohydrates and from beta oxidation of fatty acids. The two-carbon acetyl group in acetyl-CoA is transferred to the four-carbon compound of oxaloacetate to form the six-carbon compound of citrate. In a series of reactions two carbons in citrate are oxidized to CO2 and the reaction pathway supplies NADH for use in the oxidative phosphorylation and other metabolic processes. The pathway also supplies important precursor metabolites including 2-oxoglutarate. At the end of the cycle the remaining four-carbon part is transformed back to oxaloacetate. According to the genome sequence data, many organisms seem to lack genes for the full cycle, but contain genes for specific segments.

[Modules complete in this genome]
  Citrate cycle, first carbon oxidation, oxaloacetate => 2-oxoglutarate (M00010)
  Citrate cycle, second carbon oxidation, 2-oxoglutarate => oxaloacetate (M00011)
  Citrate cycle (TCA cycle, Krebs cycle) (M00009)
  Pyruvate oxidation, pyruvate => acetyl-CoA (M00307)
  Methylcitrate cycle (M00982)

[Related pathways]
  Glycolysis / Gluconeogenesis; Ascorbate and aldarate metabolism; Fatty acid biosynthesis; Fatty acid degradation; Oxidative phosphorylation; Arginine biosynthesis; Alanine, aspartate and glutamate metabolism; Valine, leucine and isoleucine degradation; Tyrosine metabolism; D-Amino acid metabolism; Glyoxylate and dicarboxylate metabolism
